# Phytohormone action > auxin > transport

Organism: Brassica rapa
Source: MapMan bin assignment (PLAZA 5.0)

Phytohormone action > auxin > transport > polar auxin transport (18):
- BraA02t05259Z
- BraA02t05943Z
- BraA02t06924Z
- BraA02t08204Z
- BraA03t10111Z
- BraA03t10607Z
- BraA04t18156Z
- BraA05t20045Z
- BraA05t23147Z
- BraA07t29163Z
- BraA07t30724Z
- BraA07t31294Z
- BraA07t31495Z
- BraA07t31790Z
- BraA08t34768Z
- BraA10t43533Z
- BraA10t44328Z
- BraA10t44438Z

Phytohormone action > auxin > transport > auxin efflux transporter (PILS) (11):
BraA02t07109Z, BraA02t09379Z, BraA05t20863Z, BraA06t24802Z, BraA07t28144Z, BraA07t30482Z, BraA07t31308Z, BraA07t31748Z, BraA08t32337Z, BraA09t36668Z, BraA09t36781Z

Phytohormone action > auxin > transport > auxin efflux transporter (ABCB19) (2):
- BraA06t26947Z
- BraA09t36020Z

Identifier: 11.2.4
Parent bin: Phytohormone action > auxin
Child terms with annotated genes: Phytohormone action > auxin > transport > polar auxin transport (18); Phytohormone action > auxin > transport > auxin efflux transporter (PILS) (11); Phytohormone action > auxin > transport > auxin efflux transporter (ABCB19) (2)
